A KEGG organism pathway
Organism: Clostridium sporogenes (Prokaryotes > Bacteria > Clostridia > Clostridium)
Genes are placed on KEGG's reference pathway by orthology. The organism may not use every step.

Reactions
* L-Leucine <=> 4-Methyl-2-oxopentanoate. L-Leucine + 2-Oxoglutarate <=> 4-Methyl-2-oxopentanoate + L-Glutamate (R01090, EC 2.6.1.42). Catalysed by branched-chain amino acid aminotransferase: ilvE (CLSPO_c08930), CLSPO_c28290.
* Enzyme N6-(dihydrolipoyl)lysine => Enzyme N6-(lipoyl)lysine. Enzyme N6-(dihydrolipoyl)lysine + NAD+ <=> Enzyme N6-(lipoyl)lysine + NADH + H+ (R07618, EC 1.8.1.4). Catalysed by dihydrolipoyl dehydrogenase: lpd1 (CLSPO_c07310), lpd2 (CLSPO_c16930).
* (S)-2-Methylbutanoyl-CoA => 2-Methylbut-2-enoyl-CoA. (S)-2-Methylbutanoyl-CoA + Acceptor <=> 2-Methylbut-2-enoyl-CoA + Reduced acceptor (R03172, EC 1.3.8.1). Catalysed by butyryl-CoA dehydrogenase: bcd3 (CLSPO_c33020).
* Acetyl-CoA <=> Acetoacetyl-CoA. 2 Acetyl-CoA <=> CoA + Acetoacetyl-CoA (R00238, EC 2.3.1.9). Catalysed by acetyl-CoA C-acetyltransferase: thlA (CLSPO_c33030).
* 2-Methylpropanoyl-CoA => 2-Methylprop-2-enoyl-CoA. 2-Methylpropanoyl-CoA + Acceptor <=> 2-Methylprop-2-enoyl-CoA + Reduced acceptor (R02661, EC 1.3.8.1). Catalysed by butyryl-CoA dehydrogenase: bcd3.
* (S)-Methylmalonate semialdehyde => Methylmalonate. (S)-Methylmalonate semialdehyde + NAD+ + H2O <=> Methylmalonate + NADH + H+ (R03869, EC 1.2.1.3). Catalysed by aldehyde dehydrogenase (NAD+): CLSPO_c11090.
* L-Valine <=> 3-Methyl-2-oxobutanoic acid. L-Valine + 2-Oxoglutarate <=> 3-Methyl-2-oxobutanoic acid + L-Glutamate (R01214, EC 2.6.1.42). Catalysed by branched-chain amino acid aminotransferase: ilvE, CLSPO_c28290.
* L-Isoleucine <=> (S)-3-Methyl-2-oxopentanoic acid. L-Isoleucine + 2-Oxoglutarate <=> (S)-3-Methyl-2-oxopentanoic acid + L-Glutamate (R02199, EC 2.6.1.42). Catalysed by branched-chain amino acid aminotransferase: ilvE, CLSPO_c28290.

This pathway is Valine, leucine and isoleucine degradation - Clostridium sporogenes.
KEGG pathway cld00280
Class: Metabolism > Amino acid metabolism
